Glycine biosynthesis in Aureicoccus marinus

Class: Amino-acid biosynthesis. Proteins placed by automatic annotation (unreviewed entries).

Sub-pathway: glycine from L-serine
Step 1 of 1: glycine hydroxymethyltransferase (EC 2.1.2.1). Genes: glyA (BST99_03275, A0A2S7T5T4)
  (6R)-5,10-methylene-5,6,7,8-tetrahydrofolate + glycine + H2O = (6S)-5,6,7,8-tetrahydrofolate + L-serine [RHEA:15481]
